Peptidoglycan biosynthesis - Moraxella nasicaprae
KEGG pathway mnc00550
Organism: Moraxella nasicaprae (Prokaryotes > Bacteria > other Gammaproteobacteria > Moraxella)
Derived from the reference map by orthology, which does not show that the pathway is active here.
Class: Metabolism > Glycan biosynthesis and metabolism

Peptidoglycan is a macromolecule made of long aminosugar strands cross-linked by short peptides. It forms the cell wall in bacteria surrounding the cytoplasmic membrane. The glycan strands are typically comprised of repeating N-acetylglucosamine (GlcNAc) and N-acetylmuramic acid (MurNAc) disaccharides. Each MurNAc is linked to a peptide of three to five amino acid residues. Disaccharide subunits are first assembled on the cytoplasmic side of the bacterial membrane on a polyisoprenoid anchor (lipid I and II). Polymerization of disaccharide subunits by transglycosylases and cross-linking of glycan strands by transpeptidases occur on the other side of the membrane. Bacterial cell wall biosynthesis inhibitors form a major class of antibiotics.

## Reactions
UDP-N-acetyl-alpha-D-glucosamine => UDP-N-acetyl-3-(1-carboxyvinyl)-D-glucosamine. Phosphoenolpyruvate + UDP-N-acetyl-alpha-D-glucosamine <=> UDP-N-acetyl-3-(1-carboxyvinyl)-D-glucosamine + Orthophosphate (R00660, EC 2.5.1.7). Catalysed by UDP-N-acetylglucosamine 1-carboxyvinyltransferase: murA (LU297_05970).
UDP-N-acetyl-3-(1-carboxyvinyl)-D-glucosamine => UDP-N-acetylmuramate. UDP-N-acetylmuramate + NAD+ <=> UDP-N-acetyl-3-(1-carboxyvinyl)-D-glucosamine + NADH + H+ (R03191, EC 1.3.1.98). Catalysed by UDP-N-acetylmuramate dehydrogenase: murB (LU297_02370).
UDP-N-acetylmuramate => UDP-N-acetylmuramoyl-L-alanine. ATP + UDP-N-acetylmuramate + L-Alanine <=> ADP + Orthophosphate + UDP-N-acetylmuramoyl-L-alanine (R03193, EC 6.3.2.8). Catalysed by UDP-N-acetylmuramate--alanine ligase: murC (LU297_06890).
UDP-N-acetylmuramoyl-L-alanine => UDP-N-acetylmuramoyl-L-alanyl-D-glutamate. ATP + UDP-N-acetylmuramoyl-L-alanine + D-Glutamate <=> ADP + Orthophosphate + UDP-N-acetylmuramoyl-L-alanyl-D-glutamate (R02783, EC 6.3.2.9). Catalysed by UDP-N-acetylmuramoylalanine--D-glutamate ligase: murD (LU297_06555).
UDP-N-acetylmuramoyl-L-alanyl-gamma-D-glutamyl-L-lysine + D-Alanyl-D-alanine => UDPMurNAc(oyl-L-Ala-D-gamma-Glu-L-Lys-D-Ala-D-Ala). ATP + UDP-N-acetylmuramoyl-L-alanyl-gamma-D-glutamyl-L-lysine + D-Alanyl-D-alanine <=> ADP + Orthophosphate + UDPMurNAc(oyl-L-Ala-D-gamma-Glu-L-Lys-D-Ala-D-Ala) (R04573, EC 6.3.2.10). Catalysed by UDP-N-acetylmuramoyl-tripeptide--D-alanyl-D-alanine ligase: LU297_03925.
UDPMurNAc(oyl-L-Ala-D-gamma-Glu-L-Lys-D-Ala-D-Ala) + di-trans,poly-cis-Undecaprenyl phosphate => MurAc(oyl-L-Ala-D-gamma-Glu-L-Lys-D-Ala-D-Ala)-diphospho-undecaprenol. UDPMurNAc(oyl-L-Ala-D-gamma-Glu-L-Lys-D-Ala-D-Ala) + di-trans,poly-cis-Undecaprenyl phosphate <=> UMP + MurAc(oyl-L-Ala-D-gamma-Glu-L-Lys-D-Ala-D-Ala)-diphospho-undecaprenol (R05629, EC 2.7.8.13). Catalysed by phospho-N-acetylmuramoyl-pentapeptide-transferase: mraY (LU297_03920).
MurAc(oyl-L-Ala-D-gamma-Glu-L-Lys-D-Ala-D-Ala)-diphospho-undecaprenol => Undecaprenyl-diphospho-N-acetylmuramoyl-(N-acetylglucosamine)-L-alanyl-gamma-D-glutamyl-L-lysyl-D-alanyl-D-alanine. MurAc(oyl-L-Ala-D-gamma-Glu-L-Lys-D-Ala-D-Ala)-diphospho-undecaprenol + UDP-N-acetyl-alpha-D-glucosamine <=> Undecaprenyl-diphospho-N-acetylmuramoyl-(N-acetylglucosamine)-L-alanyl-gamma-D-glutamyl-L-lysyl-D-alanyl-D-alanine + UDP (R05662, EC 2.4.1.227). Catalysed by UDP-N-acetylglucosamine--N-acetylmuramyl-(pentapeptide) pyrophosphoryl-undecaprenol N-acetylglucosamine transferase: murG (LU297_06885).
UDP-N-acetylmuramoyl-L-alanyl-D-glutamate => UDP-N-acetylmuramoyl-L-alanyl-gamma-D-glutamyl-meso-2,6-diaminopimelate. ATP + UDP-N-acetylmuramoyl-L-alanyl-D-glutamate + meso-2,6-Diaminoheptanedioate <=> ADP + Orthophosphate + UDP-N-acetylmuramoyl-L-alanyl-gamma-D-glutamyl-meso-2,6-diaminopimelate (R02788, EC 6.3.2.13). Catalysed by UDP-N-acetylmuramoyl-L-alanyl-D-glutamate--2,6-diaminopimelate ligase: LU297_03930.
UDP-N-acetylmuramoyl-L-alanyl-gamma-D-glutamyl-meso-2,6-diaminopimelate + D-Alanyl-D-alanine => UDP-N-acetylmuramoyl-L-alanyl-D-glutamyl-6-carboxy-L-lysyl-D-alanyl-D-alanine. ATP + UDP-N-acetylmuramoyl-L-alanyl-gamma-D-glutamyl-meso-2,6-diaminopimelate + D-Alanyl-D-alanine <=> ADP + Orthophosphate + UDP-N-acetylmuramoyl-L-alanyl-D-glutamyl-6-carboxy-L-lysyl-D-alanyl-D-alanine (R04617, EC 6.3.2.10). Catalysed by UDP-N-acetylmuramoyl-tripeptide--D-alanyl-D-alanine ligase: LU297_03925.
UDP-N-acetylmuramoyl-L-alanyl-D-glutamyl-6-carboxy-L-lysyl-D-alanyl-D-alanine + di-trans,poly-cis-Undecaprenyl phosphate => Undecaprenyl-diphospho-N-acetylmuramoyl-L-alanyl-D-glutamyl-meso-2,6-diaminopimeloyl-D-alanyl-D-alanine. UDP-N-acetylmuramoyl-L-alanyl-D-glutamyl-6-carboxy-L-lysyl-D-alanyl-D-alanine + di-trans,poly-cis-Undecaprenyl phosphate <=> UMP + Undecaprenyl-diphospho-N-acetylmuramoyl-L-alanyl-D-glutamyl-meso-2,6-diaminopimeloyl-D-alanyl-D-alanine (R05630, EC 2.7.8.13). Catalysed by phospho-N-acetylmuramoyl-pentapeptide-transferase: mraY.
Undecaprenyl-diphospho-N-acetylmuramoyl-L-alanyl-D-glutamyl-meso-2,6-diaminopimeloyl-D-alanyl-D-alanine => Undecaprenyl-diphospho-N-acetylmuramoyl-(N-acetylglucosamine)-L-alanyl-D-glutamyl-meso-2,6-diaminopimeloyl-D-alanyl-D-alanine. Undecaprenyl-diphospho-N-acetylmuramoyl-L-alanyl-D-glutamyl-meso-2,6-diaminopimeloyl-D-alanyl-D-alanine + UDP-N-acetyl-alpha-D-glucosamine <=> Undecaprenyl-diphospho-N-acetylmuramoyl-(N-acetylglucosamine)-L-alanyl-D-glutamyl-meso-2,6-diaminopimeloyl-D-alanyl-D-alanine + UDP (R05032, EC 2.4.1.227). Catalysed by UDP-N-acetylglucosamine--N-acetylmuramyl-(pentapeptide) pyrophosphoryl-undecaprenol N-acetylglucosamine transferase: murG.
UDP-N-acetyl-3-(1-carboxyvinyl)-D-glucosamine => UDP-N-acetylmuramate. UDP-N-acetylmuramate + NADP+ <=> UDP-N-acetyl-3-(1-carboxyvinyl)-D-glucosamine + NADPH + H+ (R03192, EC 1.3.1.98). Catalysed by UDP-N-acetylmuramate dehydrogenase: murB.
D-Alanine <=> D-Alanyl-D-alanine. ATP + 2 D-Alanine <=> ADP + Orthophosphate + D-Alanyl-D-alanine (R01150, EC 6.3.2.4). Catalysed by D-alanine-D-alanine ligase: LU297_06895.
trans,trans-Farnesyl diphosphate => di-trans,poly-cis-Undecaprenyl diphosphate. trans,trans-Farnesyl diphosphate + 8 Isopentenyl diphosphate <=> di-trans,poly-cis-Undecaprenyl diphosphate + 8 Diphosphate (R06447, EC 2.5.1.31). Catalysed by undecaprenyl diphosphate synthase: uppS (LU297_01370).
di-trans,poly-cis-Undecaprenyl diphosphate => di-trans,poly-cis-Undecaprenyl phosphate. di-trans,poly-cis-Undecaprenyl diphosphate + H2O <=> di-trans,poly-cis-Undecaprenyl phosphate + Orthophosphate (R05627, EC 3.6.1.27). Catalysed by undecaprenyl-diphosphatase: LU297_01135.

## Other genes on the map
mtgA (LU297_07965): monofunctional biosynthetic peptidoglycan transglycosylase [K03814; EC 2.4.99.28]
LU297_02935: PBP1A family penicillin-binding protein [K05366; EC 2.4.99.28, 3.4.16.4]
mrcB (LU297_07885): penicillin-binding protein 1B [K05365; EC 2.4.99.28, 3.4.16.4]
LU297_06560: putative lipid II flippase FtsW [K03588; EC 2.4.99.28]
LU297_03935: penicillin-binding protein 2 [K03587; EC 3.4.16.4]
dacB (LU297_01730): D-alanyl-D-alanine carboxypeptidase/D-alanyl-D-alanine-endopeptidase [K07259; EC 3.4.16.4, 3.4.21.-]

## Compounds on the reference map, across all species
UDP-N-acetyl-alpha-D-glucosamine; D-Alanine; trans,trans-Farnesyl diphosphate; UDP-N-acetylmuramoyl-L-alanyl-D-glutamate; D-Alanyl-D-alanine; UDP-N-acetylmuramate; UDP-N-acetylmuramoyl-L-alanine; di-trans,poly-cis-Undecaprenyl diphosphate; UDP-N-acetyl-3-(1-carboxyvinyl)-D-glucosamine; UDPMurNAc(oyl-L-Ala-D-gamma-Glu-L-Lys-D-Ala-D-Ala); MurAc(oyl-L-Ala-D-gamma-Glu-L-Lys-D-Ala-D-Ala)-diphospho-undecaprenol; UDP-N-acetylmuramoyl-L-alanyl-gamma-D-glutamyl-meso-2,6-diaminopimelate; UDP-N-acetylmuramoyl-L-alanyl-D-glutamyl-6-carboxy-L-lysyl-D-alanyl-D-alanine; UDP-N-acetylmuramoyl-L-alanyl-gamma-D-glutamyl-L-lysine; Undecaprenyl-diphospho-N-acetylmuramoyl-(N-acetylglucosamine)-L-alanyl-gamma-D-glutamyl-L-lysyl-D-alanyl-D-alanine; Undecaprenyl-diphospho-N-acetylmuramoyl-(N-acetylglucosamine)-L-alanyl-D-isoglutaminyl-L-lysyl-D-alanyl-D-alanine; Undecaprenyl-diphospho-N-acetylmuramoyl-(N-acetylglucosamine)-L-alanyl-D-isoglutaminyl-L-lysyl-(glycyl)5-D-alanyl-D-alanine; Crosslinked peptidoglycan; Undecaprenyl-diphospho-N-acetylmuramoyl-L-alanyl-D-glutamyl-meso-2,6-diaminopimeloyl-D-alanyl-D-alanine; Undecaprenyl-diphospho-N-acetylmuramoyl-(N-acetylglucosamine)-L-alanyl-D-glutamyl-meso-2,6-diaminopimeloyl-D-alanyl-D-alanine; Undecaprenyl-diphospho-N-acetylmuramoyl-(N-acetylglucosamine)-L-alanyl-D-isoglutaminyl-L-lysyl-(glycyl)-D-alanyl-D-alanine; Undecaprenyl-diphospho-N-acetylmuramoyl-(N-acetylglucosamine)-L-alanyl-D-isoglutaminyl-L-lysyl-(glycyl)3-D-alanyl-D-alanine; Undecaprenyl-diphospho-N-acetylmuramoyl-(N-acetylglucosamine)-L-alanyl-gamma-D-glutamyl-L-lysyl-(L-alanyl-L-alanyl)-D-alanyl-D-alanine; Undecaprenyl-diphospho-N-acetylmuramoyl-(N-acetylglucosamine)-L-alanyl-gamma-D-glutamyl-L-lysyl-(L-alanyl)-D-alanyl-D-alanine; di-trans,poly-cis-Undecaprenyl phosphate; di-trans,poly-cis-Undecaprenol; UDP-N-acetyl-alpha-D-muramoyl-L-alanyl-L-glutamate

## Related pathways
D-Amino acid metabolism; Amino sugar and nucleotide sugar metabolism; Terpenoid backbone biosynthesis
